superpathway of pyrimidine deoxyribonucleotides de novo biosynthesis (E. coli)

Organism: Manihot esculenta
Source: CassavaCyc enzyme list, placed on PMN pathways by enzyme name (computationally predicted pathway/genome database)

Steps:
[pyrimidine deoxyribonucleotides de novo biosynthesis II]
1. formate + CTP + H+ => dCTP + CO2 + H2O (EC 1.1.98.6; RXN0-723)
   no enzyme is linked to this step in the database
2. H+ + H2O + dCTP => ammonium + dUTP (EC 3.5.4.13; DCTP-DEAM-RXN)
   no enzyme is linked to this step in the database
3. formate + UTP + H+ => dUTP + CO2 + H2O (EC 1.1.98.6; RXN0-724)
   no enzyme is linked to this step in the database
4. dUTP + H2O => H+ + dUMP + diphosphate (EC 3.6.1.23, 3.6.1.9; DUTP-PYROP-RXN)
   enzyme: dUTP diphosphatase, encoded by Manes.18G138908, Manes.05G161000, Manes.18G027901
   follows step 2
5. a 5,10-methylenetetrahydrofolate + dUMP => dTMP + a 7,8-dihydrofolate (EC 2.1.1.45; THYMIDYLATESYN-RXN)
   enzyme: thymidylate synthase, encoded by Manes.11G084400, Manes.18G020100, Manes.04G073700
6. ATP + dTMP => ADP + dTDP (EC 2.7.4.12, 2.7.4.13, 2.7.4.9; DTMPKI-RXN)
   enzyme: dTMP kinase, encoded by Manes.06G007550, Manes.03G209100, Manes.14G169300, Manes.14G170700
7. ATP + dTDP => ADP + dTTP (EC 2.7.4.6; DTDPKIN-RXN)
   no enzyme is linked to this step in the database
8. CDP + a reduced NrdH glutaredoxin-like protein => dCDP + an oxidized NrdH glutaredoxin-like protein + H2O (EC 1.17.4.1; RIBONUCLEOSIDE-DIP-REDUCTII-RXN)
   no enzyme is linked to this step in the database
   follows step 12
9. UDP + a reduced NrdH glutaredoxin-like protein => dUDP + an oxidized NrdH glutaredoxin-like protein + H2O (EC 1.17.4.1; RXN0-722)
   no enzyme is linked to this step in the database
[pyrimidine deoxyribonucleotides de novo biosynthesis I]
10. UDP + a reduced thioredoxin => dUDP + an oxidized thioredoxin + H2O (EC 1.17.4.1; UDPREDUCT-RXN)
   enzyme: ribonucleoside-diphosphate reductase, encoded by Manes.02G181900, Manes.12G146100, Manes.03G185700, Manes.17G103000
11. ATP + dUDP => ADP + dUTP (EC 2.7.4.6; DUDPKIN-RXN)
   no enzyme is linked to this step in the database
12. H2O + CTP => H+ + phosphate + CDP (EC 3.6.1.15; RXN-12195)
   no enzyme is linked to this step in the database
13. CDP + a reduced thioredoxin => dCDP + an oxidized thioredoxin + H2O (EC 1.17.4.1; CDPREDUCT-RXN)
   enzyme: ribonucleoside-diphosphate reductase, encoded by Manes.02G181900, Manes.12G146100, Manes.03G185700, Manes.17G103000
14. ATP + dCDP => ADP + dCTP (EC 2.7.4.6; DCDPKIN-RXN)
   no enzyme is linked to this step in the database

Genes (14): Manes.18G138908, Manes.05G161000, Manes.18G027901, Manes.11G084400, Manes.18G020100, Manes.04G073700, Manes.06G007550, Manes.03G209100, Manes.14G169300, Manes.14G170700, Manes.02G181900, Manes.12G146100, Manes.03G185700, Manes.17G103000

Identifier: PWY0-166
Pathway class: Pyrimidine Deoxyribonucleotide De Novo Biosynthesis
Sub-pathways: pyrimidine deoxyribonucleotides de novo biosynthesis II; pyrimidine deoxyribonucleotides de novo biosynthesis I
Evidence in the reference record: experimental

Summary (from the reference record of this pathway):
General background: The de novo biosynthesis of pyrimidine deoxyribonucleotides concerns the conversion and interconversion of the pyrimidine ribonucleotides, i.e. UDP and CDP (compare pyrimidine ribonucleotides interconversion) to their various deoxy derivatives. Pyrimidine deoxyribonucleotides are building stones of the DNA and are involved in many other cellular processes considered of vital importance for plant growth and development [PMID 16669783] [PMID 14977572]. About the pathway: Many of the enzymes involved in this pathway have not yet been characterized in Arabidopsis thaliana or in other plants in general. Insofar the pathway as a whole is not fully supported by the scientific literature. Some of the enzymes such as nucleoside-diphosphate kinases (NDK's) contributing to the depicted pathway may overlap functionally with other similar pathways. The AtNDK-2 participating in the modification of pyrimidine and purine nucleotides [PMID 12506203] [PMID 15465053] has been identified and characterized in Arabidopsis thaliana, however, the full biochemical scope in terms of suitable substrates and involvement in other biosyntheses still awaits further research. It has already been shown that NDK's influence phytochrome mediated growth and developmental processes [PMID 15561724], interact with mitogen-activated protein kinases (MAPKs) to mitigate environmental stress caused by reactive oxygen species (ROS) [PMID 12506203] and are involved in auxin-regulated processes [PMID 15927941]. The bi-functional dihydrofolat reductase (DHFR)/thymidylate synthase (TS) involved in the interconversion of dUMP and dTMP pyrimidines has been identified in Arabidopsis however its biochemically characterization remains to be carried out [PMID 8374616]. One of the enzymes committed to catalyze the first steps in this pathway, the interconversion of pyrimidines such as UDP and CDP to their deoxygenated form, i.e. ribonucleotide reductase (RNR - EC 1.17.4.1) has been found to form a heterodimer consisting of two R1 (large subunit) and two R2 (small subunit) components. The large subunit of RNR is encoded by a single gene in Arabidopsis [PMID 7821432] whereas the small subunit of RNR is encoded by a small gene family of three genes [PMID 16399800]. Both subunits have been isolated and characterized [PMID 17346262] and their molecular function to express ribonucleotide reductase activity demonstrated as a protein complex [PMID 10542051].
